A KEGG organism pathway
Organism: Mucilaginibacter jinjuensis (Prokaryotes > Bacteria > Bacteroidota > Mucilaginibacter)
Projected from a reference pathway through KEGG orthologs, so not all of it need apply to this organism.

## Reactions
* L-Arginine <=> D-Arginine (R00567, EC 5.1.1.10). Catalysed by amino-acid racemase: PQO05_20555.
* L-Alanine <=> D-Alanine (R00401, EC 5.1.1.1). Catalysed by Alr-MurF fusion protein: PQO05_13530.
* D-Alanine => D-Alanyl-D-alanine. ATP + 2 D-Alanine <=> ADP + Orthophosphate + D-Alanyl-D-alanine (R01150, EC 6.3.2.4). Catalysed by D-alanine-D-alanine ligase: PQO05_16385.
* L-Glutamine <=> D-Glutamine (R00579, EC 5.1.1.10). Catalysed by amino-acid racemase: PQO05_20555.
* D-Glutamine => D-Glutamate. D-Glutamine + H2O <=> D-Glutamate + Ammonia (R01579, EC 3.5.1.2). Catalysed by glutaminase: glsA (PQO05_11010); phosphoribosylformylglycinamidine synthase subunit PurQ / glutaminase: purQ (PQO05_02570).
* D-Glutamate => UDP-N-acetylmuramoyl-L-alanyl-D-glutamate. ATP + UDP-N-acetylmuramoyl-L-alanine + D-Glutamate <=> ADP + Orthophosphate + UDP-N-acetylmuramoyl-L-alanyl-D-glutamate (R02783, EC 6.3.2.9). Catalysed by UDP-N-acetylmuramoylalanine--D-glutamate ligase: murD (PQO05_21395).
* N-Acetyl-D-glutamate <=> N-Acetyl-L-glutamate (R13097, EC 5.1.1.25). Catalysed by L-Ala-D/L-Glu epimerase / N-acetyl-D-glutamate racemase: PQO05_01735, PQO05_19435.
* L-Glutamate <=> D-Glutamate (R00260, EC 5.1.1.3). Catalysed by glutamate racemase: murI (PQO05_08400).
* L-Serine <=> D-Serine (R00589, EC 5.1.1.10). Catalysed by amino-acid racemase: PQO05_20555.
* L-Ornithine <=> D-Ornithine (R00672, EC 5.1.1.10). Catalysed by amino-acid racemase: PQO05_20555.
* L-Cysteine <=> D-Cysteine (R00903, EC 5.1.1.10). Catalysed by amino-acid racemase: PQO05_20555.
* LL-2,6-Diaminoheptanedioate <=> meso-2,6-Diaminoheptanedioate (R02735, EC 5.1.1.7). Catalysed by diaminopimelate epimerase: dapF (PQO05_26175).
* meso-2,6-Diaminoheptanedioate => L-Lysine. meso-2,6-Diaminoheptanedioate <=> L-Lysine + CO2 (R00451, EC 4.1.1.20). Catalysed by diaminopimelate decarboxylase: PQO05_01315, lysA (PQO05_13745).
* L-Lysine <=> D-Lysine (R00460, EC 5.1.1.10). Catalysed by amino-acid racemase: PQO05_20555.

The pathway described above: D-Amino acid metabolism - Mucilaginibacter jinjuensis
KEGG pathway mjj00470
Class: Metabolism > Metabolism of other amino acids
